Organism: Gluconacetobacter tumulicola. Proteins placed by automatic annotation (unreviewed entries).

Member: apolipoprotein N-acyltransferase (EC 2.3.1.269). Genes: lnt (HLH29_04460, A0A7W4JBY1)
  N-terminal S-1,2-diacyl-sn-glyceryl-L-cysteinyl-[lipoprotein] + a glycerophospholipid = N-acyl-S-1,2-diacyl-sn-glyceryl-L-cysteinyl-[lipoprotein] + a 2-acyl-sn-glycero-3-phospholipid + H(+) [RHEA:48228]

Pathway: lipoprotein biosynthesis (N-acyl transfer) (protein modification) in Gluconacetobacter tumulicola.
